Organism: Solanum lycopersicum
Source: MapMan bin assignment (MapMan store resource 539)

Genes assigned to this bin (1):
- LOC101267016 (OVARIAN TUMOR DOMAIN-containing deubiquitinating enzyme 1)

MapMan bin: Protein homeostasis > ubiquitin-proteasome system > ubiquitin-fold protein deconjugation > ubiquitin deconjugation > OTU deubiquitinase activities > deubiquitinase (OTU1)
Identifier: 19.2.3.1.2.1
Parent bin: Protein homeostasis > ubiquitin-proteasome system > ubiquitin-fold protein deconjugation > ubiquitin deconjugation > OTU deubiquitinase activities
